Organism: Mus musculus (translated from human by orthology)
Evidence: text mining, prediction, high-throughput screens or automatic expansion of pathway diagrams; not curated as such by hand

Text-mined or predicted regulation:
Transcription factors without a cited paper, each regulates transcription of [this gene product]: Cebpa, Ctcf, Ets1, Fos, Foxa1, Foxp1, Gata2, Gata3 [PAZAR, DoRothEA confidence D]; E2f4 [ARACNe-GTEx, PAZAR, DoRothEA confidence D]; Egr1 [JASPAR, PAZAR, DoRothEA confidence C]

Target: Msto1
Identifier: E9PUB7